Organism: Marinomonas hwangdonensis. Proteins placed by automatic annotation (unreviewed entries).

Member: glycine hydroxymethyltransferase (EC 2.1.2.1). Genes: glyA (EBI00_15595, A0A3M8PU37)
  (6R)-5,10-methylene-5,6,7,8-tetrahydrofolate + glycine + H2O = (6S)-5,6,7,8-tetrahydrofolate + L-serine [RHEA:15481]
Member: methylenetetrahydrofolate dehydrogenase (NADP(+)) (EC 1.5.1.5); methenyltetrahydrofolate cyclohydrolase (EC 3.5.4.9). Genes: folD (EBI00_09570, A0A3M8Q663)
  (6R)-5,10-methylene-5,6,7,8-tetrahydrofolate + NADP(+) = (6R)-5,10-methenyltetrahydrofolate + NADPH [RHEA:22812]
  (6R)-5,10-methenyltetrahydrofolate + H2O = (6R)-10-formyltetrahydrofolate + H(+) [RHEA:23700]

Pathway: tetrahydrofolate interconversion (one-carbon metabolism) in Marinomonas hwangdonensis.
